Phospholipid metabolism in Triatoma infestans

Class: Lipid metabolism. Proteins placed by automatic annotation (unreviewed entries).

Other members. Genes: A0A023F8I1
